Pentose and glucuronate interconversions - Sphingobacterium paramultivorum
KEGG pathway spay00040
Organism: Sphingobacterium paramultivorum (Prokaryotes > Bacteria > Bacteroidota > Sphingobacterium)
Derived from the reference map by orthology, which does not show that the pathway is active here.
Only part of this genome's gene assignments is listed here.
Class: Metabolism > Carbohydrate metabolism

Reactions
- D-Xylose <=> D-Xylulose (R01432, EC 5.3.1.5). Catalysed by xylose isomerase: xylA (HS960_26040).
